RNA processing > RNA surveillance > mRNA deadenylation-dependent decay > mRNA decapping complex
Asparagus officinalis, MapMan bin assignment (PLAZA 5.0)

Identifier: 16.4.2.2
Parent bin: RNA processing > RNA surveillance > mRNA deadenylation-dependent decay
Child terms with annotated genes: RNA processing > RNA surveillance > mRNA deadenylation-dependent decay > mRNA decapping complex > regulatory component DCP1 (6); RNA processing > RNA surveillance > mRNA deadenylation-dependent decay > mRNA decapping complex > hydrolase component DCP2 (2); RNA processing > RNA surveillance > mRNA deadenylation-dependent decay > mRNA decapping complex > scaffold component VCS (2)

RNA processing > RNA surveillance > mRNA deadenylation-dependent decay > mRNA decapping complex > regulatory component DCP1 (6):
- evm.TU.AsparagusV1_04.720.V1.1
- evm.TU.AsparagusV1_05.1340.V1.1
- evm.TU.AsparagusV1_05.509.V1.1
- evm.TU.AsparagusV1_06.1374.V1.1
- evm.TU.AsparagusV1_09.90.V1.1
- evm.TU.AsparagusV1_10.1546.V1.1

RNA processing > RNA surveillance > mRNA deadenylation-dependent decay > mRNA decapping complex > hydrolase component DCP2 (2):
evm.TU.AsparagusV1_07.2051.V1.1, evm.TU.AsparagusV1_01.845.V1.1

RNA processing > RNA surveillance > mRNA deadenylation-dependent decay > mRNA decapping complex > scaffold component VCS (2):
- evm.TU.AsparagusV1_01.484.V1.1
- evm.TU.AsparagusV1_05.2169.V1.1
